Peptidoglycan biosynthesis - Bombiscardovia nodaiensis
KEGG pathway bnk00550
Organism: Bombiscardovia nodaiensis (Prokaryotes > Bacteria > Actinomycetota > Bombiscardovia)
The steps and any description are KEGG's general ones. This genome's genes are matched to them by orthology.
Only part of this genome's gene assignments is listed here.
Class: Metabolism > Glycan biosynthesis and metabolism

## Reactions
* UDP-N-acetyl-alpha-D-glucosamine => UDP-N-acetyl-3-(1-carboxyvinyl)-D-glucosamine. Phosphoenolpyruvate + UDP-N-acetyl-alpha-D-glucosamine <=> UDP-N-acetyl-3-(1-carboxyvinyl)-D-glucosamine + Orthophosphate (R00660, EC 2.5.1.7). Catalysed by UDP-N-acetylglucosamine 1-carboxyvinyltransferase: murA (KIM372_14790).
* UDP-N-acetyl-3-(1-carboxyvinyl)-D-glucosamine => UDP-N-acetylmuramate. UDP-N-acetylmuramate + NAD+ <=> UDP-N-acetyl-3-(1-carboxyvinyl)-D-glucosamine + NADH + H+ (R03191, EC 1.3.1.98). Catalysed by UDP-N-acetylmuramate dehydrogenase: murB (KIM372_03170).
* UDP-N-acetylmuramate => UDP-N-acetylmuramoyl-L-alanine. ATP + UDP-N-acetylmuramate + L-Alanine <=> ADP + Orthophosphate + UDP-N-acetylmuramoyl-L-alanine (R03193, EC 6.3.2.8). Catalysed by UDP-N-acetylmuramate--alanine ligase: murC (KIM372_11760).
* UDP-N-acetylmuramoyl-L-alanine => UDP-N-acetylmuramoyl-L-alanyl-D-glutamate. ATP + UDP-N-acetylmuramoyl-L-alanine + D-Glutamate <=> ADP + Orthophosphate + UDP-N-acetylmuramoyl-L-alanyl-D-glutamate (R02783, EC 6.3.2.9). Catalysed by UDP-N-acetylmuramoylalanine--D-glutamate ligase: murD (KIM372_11790).
* UDP-N-acetylmuramoyl-L-alanyl-gamma-D-glutamyl-L-lysine + D-Alanyl-D-alanine => UDPMurNAc(oyl-L-Ala-D-gamma-Glu-L-Lys-D-Ala-D-Ala). ATP + UDP-N-acetylmuramoyl-L-alanyl-gamma-D-glutamyl-L-lysine + D-Alanyl-D-alanine <=> ADP + Orthophosphate + UDPMurNAc(oyl-L-Ala-D-gamma-Glu-L-Lys-D-Ala-D-Ala) (R04573, EC 6.3.2.10). Catalysed by UDP-N-acetylmuramoyl-tripeptide--D-alanyl-D-alanine ligase: murF (KIM372_11810).
* UDPMurNAc(oyl-L-Ala-D-gamma-Glu-L-Lys-D-Ala-D-Ala) + di-trans,poly-cis-Undecaprenyl phosphate => MurAc(oyl-L-Ala-D-gamma-Glu-L-Lys-D-Ala-D-Ala)-diphospho-undecaprenol. UDPMurNAc(oyl-L-Ala-D-gamma-Glu-L-Lys-D-Ala-D-Ala) + di-trans,poly-cis-Undecaprenyl phosphate <=> UMP + MurAc(oyl-L-Ala-D-gamma-Glu-L-Lys-D-Ala-D-Ala)-diphospho-undecaprenol (R05629, EC 2.7.8.13). Catalysed by phospho-N-acetylmuramoyl-pentapeptide-transferase: mraY (KIM372_11800).
* MurAc(oyl-L-Ala-D-gamma-Glu-L-Lys-D-Ala-D-Ala)-diphospho-undecaprenol => Undecaprenyl-diphospho-N-acetylmuramoyl-(N-acetylglucosamine)-L-alanyl-gamma-D-glutamyl-L-lysyl-D-alanyl-D-alanine. MurAc(oyl-L-Ala-D-gamma-Glu-L-Lys-D-Ala-D-Ala)-diphospho-undecaprenol + UDP-N-acetyl-alpha-D-glucosamine <=> Undecaprenyl-diphospho-N-acetylmuramoyl-(N-acetylglucosamine)-L-alanyl-gamma-D-glutamyl-L-lysyl-D-alanyl-D-alanine + UDP (R05662, EC 2.4.1.227). Catalysed by UDP-N-acetylglucosamine--N-acetylmuramyl-(pentapeptide) pyrophosphoryl-undecaprenol N-acetylglucosamine transferase: murG (KIM372_11770).
* Undecaprenyl-diphospho-N-acetylmuramoyl-(N-acetylglucosamine)-L-alanyl-gamma-D-glutamyl-L-lysyl-D-alanyl-D-alanine => Undecaprenyl-diphospho-N-acetylmuramoyl-(N-acetylglucosamine)-L-alanyl-D-isoglutaminyl-L-lysyl-D-alanyl-D-alanine. ATP + Undecaprenyl-diphospho-N-acetylmuramoyl-(N-acetylglucosamine)-L-alanyl-gamma-D-glutamyl-L-lysyl-D-alanyl-D-alanine + Ammonia <=> ADP + Orthophosphate + Undecaprenyl-diphospho-N-acetylmuramoyl-(N-acetylglucosamine)-L-alanyl-D-isoglutaminyl-L-lysyl-D-alanyl-D-alanine (R05030, EC 6.3.5.13). Catalysed by lipid II isoglutaminyl synthase (glutamine-hydrolysing): KIM372_17100; lipid II isoglutaminyl synthase (glutamine-hydrolysing): KIM372_17110.
* UDP-N-acetylmuramoyl-L-alanyl-D-glutamate => UDP-N-acetylmuramoyl-L-alanyl-gamma-D-glutamyl-meso-2,6-diaminopimelate. ATP + UDP-N-acetylmuramoyl-L-alanyl-D-glutamate + meso-2,6-Diaminoheptanedioate <=> ADP + Orthophosphate + UDP-N-acetylmuramoyl-L-alanyl-gamma-D-glutamyl-meso-2,6-diaminopimelate (R02788, EC 6.3.2.13). Catalysed by UDP-N-acetylmuramoyl-L-alanyl-D-glutamate--2,6-diaminopimelate ligase: murE (KIM372_11310).
* UDP-N-acetylmuramoyl-L-alanyl-gamma-D-glutamyl-meso-2,6-diaminopimelate + D-Alanyl-D-alanine => UDP-N-acetylmuramoyl-L-alanyl-D-glutamyl-6-carboxy-L-lysyl-D-alanyl-D-alanine. ATP + UDP-N-acetylmuramoyl-L-alanyl-gamma-D-glutamyl-meso-2,6-diaminopimelate + D-Alanyl-D-alanine <=> ADP + Orthophosphate + UDP-N-acetylmuramoyl-L-alanyl-D-glutamyl-6-carboxy-L-lysyl-D-alanyl-D-alanine (R04617, EC 6.3.2.10). Catalysed by UDP-N-acetylmuramoyl-tripeptide--D-alanyl-D-alanine ligase: murF.
* UDP-N-acetylmuramoyl-L-alanyl-D-glutamyl-6-carboxy-L-lysyl-D-alanyl-D-alanine + di-trans,poly-cis-Undecaprenyl phosphate => Undecaprenyl-diphospho-N-acetylmuramoyl-L-alanyl-D-glutamyl-meso-2,6-diaminopimeloyl-D-alanyl-D-alanine. UDP-N-acetylmuramoyl-L-alanyl-D-glutamyl-6-carboxy-L-lysyl-D-alanyl-D-alanine + di-trans,poly-cis-Undecaprenyl phosphate <=> UMP + Undecaprenyl-diphospho-N-acetylmuramoyl-L-alanyl-D-glutamyl-meso-2,6-diaminopimeloyl-D-alanyl-D-alanine (R05630, EC 2.7.8.13). Catalysed by phospho-N-acetylmuramoyl-pentapeptide-transferase: mraY.
* Undecaprenyl-diphospho-N-acetylmuramoyl-L-alanyl-D-glutamyl-meso-2,6-diaminopimeloyl-D-alanyl-D-alanine => Undecaprenyl-diphospho-N-acetylmuramoyl-(N-acetylglucosamine)-L-alanyl-D-glutamyl-meso-2,6-diaminopimeloyl-D-alanyl-D-alanine. Undecaprenyl-diphospho-N-acetylmuramoyl-L-alanyl-D-glutamyl-meso-2,6-diaminopimeloyl-D-alanyl-D-alanine + UDP-N-acetyl-alpha-D-glucosamine <=> Undecaprenyl-diphospho-N-acetylmuramoyl-(N-acetylglucosamine)-L-alanyl-D-glutamyl-meso-2,6-diaminopimeloyl-D-alanyl-D-alanine + UDP (R05032, EC 2.4.1.227). Catalysed by UDP-N-acetylglucosamine--N-acetylmuramyl-(pentapeptide) pyrophosphoryl-undecaprenol N-acetylglucosamine transferase: murG.
* UDP-N-acetyl-3-(1-carboxyvinyl)-D-glucosamine => UDP-N-acetylmuramate. UDP-N-acetylmuramate + NADP+ <=> UDP-N-acetyl-3-(1-carboxyvinyl)-D-glucosamine + NADPH + H+ (R03192, EC 1.3.1.98). Catalysed by UDP-N-acetylmuramate dehydrogenase: murB.
* D-Alanine <=> D-Alanyl-D-alanine. ATP + 2 D-Alanine <=> ADP + Orthophosphate + D-Alanyl-D-alanine (R01150, EC 6.3.2.4). Catalysed by D-alanine-D-alanine ligase: ddl (KIM372_14760).
* trans,trans-Farnesyl diphosphate => di-trans,poly-cis-Undecaprenyl diphosphate. trans,trans-Farnesyl diphosphate + 8 Isopentenyl diphosphate <=> di-trans,poly-cis-Undecaprenyl diphosphate + 8 Diphosphate (R06447, EC 2.5.1.31). Catalysed by undecaprenyl diphosphate synthase: uppS (KIM372_12230).
* di-trans,poly-cis-Undecaprenyl diphosphate => di-trans,poly-cis-Undecaprenyl phosphate. di-trans,poly-cis-Undecaprenyl diphosphate + H2O <=> di-trans,poly-cis-Undecaprenyl phosphate + Orthophosphate (R05627, EC 3.6.1.27). Catalysed by undecaprenyl-diphosphatase: uppP (KIM372_09620).

## Other genes on the map
* ftsI (KIM372_11830): cell division protein [K03587; EC 3.4.16.4]
* rodA (KIM372_00590): cell division protein FtsW [K03588; EC 2.4.99.28]
* fstW (KIM372_11780): cell division protein FtsW [K03588; EC 2.4.99.28]
* pbp (KIM372_00580): penicillin-binding protein A [K05364]
* KIM372_05150: D-alanyl-D-alanine carboxypeptidase [K07259; EC 3.4.16.4, 3.4.21.-]
